Organism: Halorientalis pallida. Proteins placed by automatic annotation (unreviewed entries).

Sub-pathway: 5-aminolevulinate from L-glutamyl-tRNA(Glu)
Step 1 of 2: glutamyl-tRNA reductase (EC 1.2.1.70). Genes: hemA (EAF64_03320, A0A498L126)
  (S)-4-amino-5-oxopentanoate + tRNA(Glu) + NADP(+) = L-glutamyl-tRNA(Glu) + NADPH + H(+) [RHEA:12344]
Step 2 of 2: glutamate-1-semialdehyde 2,1-aminomutase (EC 5.4.3.8). Genes: hemL (EAF64_06280, A0A498L653)
  (S)-4-amino-5-oxopentanoate = 5-aminolevulinate [RHEA:14265]

Sub-pathway: coproporphyrinogen-III from 5-aminolevulinate
Step 1 of 4: porphobilinogen synthase (EC 4.2.1.24). Genes: hemB (EAF64_06230, A0A498L4I8)
  2 5-aminolevulinate = porphobilinogen + 2 H2O + H(+) [RHEA:24064]

Pathway: protoporphyrin-IX biosynthesis (porphyrin-containing compound metabolism) in Halorientalis pallida.
